# Cytoskeleton organisation > microtubular network > microtubule Tubulin heterodimer formation > Augmin gamma-Tubulin Ring Complex recruiting complex > accessory component EDE1

Organism: Solanum tuberosum
Source: MapMan bin assignment (PLAZA 5.0)

Genes assigned to this bin (1):
- LOC102596321 (protein ENDOSPERM DEFECTIVE 1-like)

Identifier: 20.1.2.2.9
Parent bin: Cytoskeleton organisation > microtubular network > microtubule Tubulin heterodimer formation > Augmin gamma-Tubulin Ring Complex recruiting complex
